Organism: Candidatus Aenigmarchaeota archaeon, genome GCA_016432325.1 (Other_Archaea); 1 of 16 orthologous groups of one pathway present.

- Nop10, rRNA maturation protein Nop10 (COG2260): HYS81_02395 (QQG40236.1, 50 aa)
Not found in this genome: RsmA (COG0030), RsmB (COG0144), RsmC (COG2813), RsmD (COG0742), RsmE (COG1385), RsmG (COG0357), RmsH (COG0275), RsmI (COG0313), RimM (COG0806), RsuA (COG1187), IMP4 (COG2136), YbeY (COG0319), Tsr3 (COG2042), GAR1 (COG3277), RlmE (COG0293)

Pathway or system: 16S rRNA modification.
